# Riboflavin metabolism - Pseudoalteromonas distincta
KEGG pathway pdv00740
Organism: Pseudoalteromonas distincta (Prokaryotes > Bacteria > other Gammaproteobacteria > Pseudoalteromonas)
Genes are placed on KEGG's reference pathway by orthology. The organism may not use every step.
Class: Metabolism > Metabolism of cofactors and vitamins

Riboflavin biosynthesis, plants and bacteria, GTP => riboflavin/FMN/FAD (module M00125, complete in this genome):
1. GTP => 2,5-Diamino-6-(5-phospho-D-ribosylamino)pyrimidin-4(3H)-one. GTP + 4 H2O <=> Formate + 2,5-Diamino-6-(5-phospho-D-ribosylamino)pyrimidin-4(3H)-one + 2 Orthophosphate (R00425, EC 3.5.4.25). Catalysed by GTP cyclohydrolase II: FFU37_12590; 3,4-dihydroxy 2-butanone 4-phosphate synthase / GTP cyclohydrolase II: FFU37_11895.
2. 2,5-Diamino-6-(5-phospho-D-ribosylamino)pyrimidin-4(3H)-one => 5-Amino-6-(5'-phosphoribosylamino)uracil. 2,5-Diamino-6-(5-phospho-D-ribosylamino)pyrimidin-4(3H)-one + H2O <=> 5-Amino-6-(5'-phosphoribosylamino)uracil + Ammonia (R03459, EC 3.5.4.26). Catalysed by diaminohydroxyphosphoribosylaminopyrimidine deaminase / 5-amino-6-(5-phosphoribosylamino)uracil reductase: ribD (FFU37_11905).
3. 5-Amino-6-(5'-phosphoribosylamino)uracil => 5-Amino-6-(5'-phospho-D-ribitylamino)uracil. 5-Amino-6-(5'-phospho-D-ribitylamino)uracil + NADP+ <=> 5-Amino-6-(5'-phosphoribosylamino)uracil + NADPH + H+ (R03458, EC 1.1.1.193). Catalysed by diaminohydroxyphosphoribosylaminopyrimidine deaminase / 5-amino-6-(5-phosphoribosylamino)uracil reductase: ribD.
4. 5-Amino-6-(5'-phospho-D-ribitylamino)uracil => 5-Amino-6-(1-D-ribitylamino)uracil. 5-Amino-6-(5'-phospho-D-ribitylamino)uracil + H2O <=> 5-Amino-6-(1-D-ribitylamino)uracil + Orthophosphate (R07280, EC 3.1.3.104). Catalysed by FMN hydrolase / 5-amino-6-(5-phospho-D-ribitylamino)uracil phosphatase: FFU37_14910.
5. New starting compound: D-Ribulose 5-phosphate => L-3,4-Dihydroxybutan-2-one 4-phosphate. D-Ribulose 5-phosphate <=> L-3,4-Dihydroxybutan-2-one 4-phosphate + Formate (R07281, EC 4.1.99.12). Catalysed by 3,4-dihydroxy 2-butanone 4-phosphate synthase: ribB (FFU37_08750); 3,4-dihydroxy 2-butanone 4-phosphate synthase / GTP cyclohydrolase II: FFU37_11895.
6. 5-Amino-6-(1-D-ribitylamino)uracil + L-3,4-Dihydroxybutan-2-one 4-phosphate => 6,7-Dimethyl-8-(D-ribityl)lumazine. 5-Amino-6-(1-D-ribitylamino)uracil + L-3,4-Dihydroxybutan-2-one 4-phosphate <=> 6,7-Dimethyl-8-(D-ribityl)lumazine + 2 H2O + Orthophosphate (R04457, EC 2.5.1.78). Catalysed by 6,7-dimethyl-8-ribityllumazine synthase: ribE (FFU37_11890).
7. 6,7-Dimethyl-8-(D-ribityl)lumazine => Riboflavin. 2 6,7-Dimethyl-8-(D-ribityl)lumazine <=> Riboflavin + 5-Amino-6-(1-D-ribitylamino)uracil (R00066, EC 2.5.1.9). Catalysed by riboflavin synthase: FFU37_07740, FFU37_11900.
8. Riboflavin => FMN. ATP + Riboflavin <=> ADP + FMN (R00549, EC 2.7.1.26). Catalysed by riboflavin kinase / FMN adenylyltransferase: ribF (FFU37_10640).
9. FMN => FAD. ATP + FMN <=> Diphosphate + FAD (R00161, EC 2.7.7.2). Catalysed by riboflavin kinase / FMN adenylyltransferase: ribF.

Further reactions:
FMN => Riboflavin. FMN + H2O <=> Riboflavin + Orthophosphate (R00548, EC 3.1.3.102, 3.1.3.2). Catalysed by tartrate-resistant acid phosphatase type 5: FFU37_11110; FMN hydrolase / 5-amino-6-(5-phospho-D-ribitylamino)uracil phosphatase: FFU37_14910.
Riboflavin => Reduced riboflavin. Reduced riboflavin + NADP+ <=> Riboflavin + NADPH + H+ (R05707, EC 1.5.1.41). Catalysed by NAD(P)H-flavin reductase: FFU37_14830.
FMN => Reduced FMN. Reduced FMN + NAD+ <=> FMN + NADH + H+ (R05705, EC 1.5.1.41). Catalysed by NAD(P)H-flavin reductase: FFU37_14830.
Dimethylallyl phosphate + Reduced FMN => Prenylated FMNH2. Dimethylallyl phosphate + Reduced FMN <=> Prenylated FMNH2 + Orthophosphate (R11225, EC 2.5.1.129). Catalysed by flavin prenyltransferase: FFU37_11615.
Riboflavin => Reduced riboflavin. Reduced riboflavin + NAD+ <=> Riboflavin + NADH + H+ (R09750, EC 1.5.1.41). Catalysed by NAD(P)H-flavin reductase: FFU37_14830.
Dimethylallyl diphosphate => Dimethylallyl phosphate. Dimethylallyl diphosphate + H2O <=> Dimethylallyl phosphate + Orthophosphate (R12896, EC 3.6.1.-). Catalysed by ADP-ribose diphosphatase: FFU37_12915; phosphatase NudJ: FFU37_07475.

Modules complete in this genome:
Riboflavin biosynthesis, plants and bacteria, GTP => riboflavin/FMN/FAD (M00125)
